Cell cycle organisation > mitosis and meiosis > metaphase to anaphase transition > Anaphase-Promoting Complex/Cyclosome (APC/C)-dependent ubiquitination > APC/C E3 ubiquitin protein ligase complex > platform subcomplex
Eragrostis curvula, MapMan bin assignment (PLAZA 5.0)

Identifier: 13.3.3.1.1.1
Parent bin: Cell cycle organisation > mitosis and meiosis > metaphase to anaphase transition > Anaphase-Promoting Complex/Cyclosome (APC/C)-dependent ubiquitination > APC/C E3 ubiquitin protein ligase complex
Child terms with annotated genes: Cell cycle organisation > mitosis and meiosis > metaphase to anaphase transition > Anaphase-Promoting Complex/Cyclosome (APC/C)-dependent ubiquitination > APC/C E3 ubiquitin protein ligase complex > platform subcomplex > component APC1 (1); Cell cycle organisation > mitosis and meiosis > metaphase to anaphase transition > Anaphase-Promoting Complex/Cyclosome (APC/C)-dependent ubiquitination > APC/C E3 ubiquitin protein ligase complex > platform subcomplex > component APC4 (1); Cell cycle organisation > mitosis and meiosis > metaphase to anaphase transition > Anaphase-Promoting Complex/Cyclosome (APC/C)-dependent ubiquitination > APC/C E3 ubiquitin protein ligase complex > platform subcomplex > component APC5 (1)

Cell cycle organisation > mitosis and meiosis > metaphase to anaphase transition > Anaphase-Promoting Complex/Cyclosome (APC/C)-dependent ubiquitination > APC/C E3 ubiquitin protein ligase complex > platform subcomplex > component APC1 (1):
EJB05_35051

Cell cycle organisation > mitosis and meiosis > metaphase to anaphase transition > Anaphase-Promoting Complex/Cyclosome (APC/C)-dependent ubiquitination > APC/C E3 ubiquitin protein ligase complex > platform subcomplex > component APC4 (1):
EJB05_20413

Cell cycle organisation > mitosis and meiosis > metaphase to anaphase transition > Anaphase-Promoting Complex/Cyclosome (APC/C)-dependent ubiquitination > APC/C E3 ubiquitin protein ligase complex > platform subcomplex > component APC5 (1):
EJB05_00195
